One subsystem of EMBL GEMs Vibrio scophthalmi VS 12, a genome-scale metabolic model of Vibrio scophthalmi VS 12: 46 reactions and 37 genes.
The model file names no subsystems; reactions are grouped by the subsystem or pathway that their identifiers have in BiGG, VMH, KEGG or MetaCyc, so a group may be only a fragment of its pathway.

1. Acetaldehyde reversible transport
   Acetaldehyde [extracellular space] <-> Acetaldehyde [cytosol]
   Genes: none (spontaneous)

2. L alanine reversible transport via proton symport
   L-Alanine [extracellular space] + H+ [extracellular space] <-> L-Alanine [cytosol] + H+ [cytosol]
   Genes: RJD38_RS03510 [WP_005594100_1] or WP_065430778.1

3. Alanine-Sodium symporter
   L-Alanine [extracellular space] + Sodium [extracellular space] -> L-Alanine [cytosol] + Sodium [cytosol]
   Genes: RJD38_RS00055 [WP_005597673_1]

4. L-asparate transport via proton symport (3 H)
   L-Aspartate [extracellular space] + 3 H+ [extracellular space] -> L-Aspartate [cytosol] + 3 H+ [cytosol]
   Genes: WP_005593857.1 or WP_065431568.1

5. Benzoate transport (diffusion)
   Benzoate [extracellular space] <-> Benzoate [cytosol]
   Genes: none (spontaneous)

6. Choline transport via proton symport
   Choline [extracellular space] + H+ [extracellular space] <-> Choline [cytosol] + H+ [cytosol]
   Genes: WP_065430681.1

7. CO2 transporter via diffusion
   CO2 [extracellular space] <-> CO2 [cytosol]
   Genes: none (spontaneous)

8. Deoxyadenosine transport in via proton symport
   Deoxyadenosine [extracellular space] + H+ [extracellular space] -> Deoxyadenosine [cytosol] + H+ [cytosol]
   Genes: RJD38_RS03490 [WP_005594108_1] or WP_065430631.1

9. Deoxycytidine transport in via proton symport
   Deoxycytidine [extracellular space] + H+ [extracellular space] -> Deoxycytidine [cytosol] + H+ [cytosol]
   Genes: RJD38_RS03490 [WP_005594108_1]

10. Deoxyuridine transport in via proton symport
   Deoxyuridine [extracellular space] + H+ [extracellular space] -> Deoxyuridine [cytosol] + H+ [cytosol]
   Genes: RJD38_RS03490 [WP_005594108_1]

11. Ethanolamine transport via diffusion  extracellular
   Ethanolamine [extracellular space] <-> Ethanolamine [cytosol]

12. Formate transport via diffusion
   Formate [extracellular space] <-> Formate [cytosol]
   Genes: WP_065430648.1

13. Fumarate transport via proton symport (3 H)
   Fumarate [extracellular space] + 3 H+ [extracellular space] -> Fumarate [cytosol] + 3 H+ [cytosol]
   Genes: WP_005593857.1 or WP_009384300.1 or WP_065431568.1

14. Glyceraldehyde facilitated diffusion
   D-Glyceraldehyde [extracellular space] <-> D-Glyceraldehyde [cytosol]
   Genes: WP_065431567.1

15. Glycerol transport via channel
   Glycerol [cytosol] <-> Glycerol [extracellular space]
   Genes: WP_065431567.1

16. Glycine reversible transport via proton symport
   Glycine [extracellular space] + H+ [extracellular space] <-> Glycine [cytosol] + H+ [cytosol]
   Genes: RJD38_RS03510 [WP_005594100_1]

17. Guanosine transport in via proton symport
   Guanosine [extracellular space] + H+ [extracellular space] -> Guanosine [cytosol] + H+ [cytosol]
   Genes: WP_065430631.1

18. Guanine reversible transport via proton symport
   Guanine [extracellular space] + H+ [extracellular space] -> Guanine [cytosol] + H+ [cytosol]
   Genes: WP_065429647.1

19. H2O transport via diffusion
   H2O [extracellular space] <-> H2O [cytosol]
   Genes: WP_065430686.1 (can also be spontaneous)

20. H2St
   Hydrogen sulfide [extracellular space] <-> Hydrogen sulfide [cytosol]
   Genes: none (spontaneous)

21. Hypoxanthine reversible transport via proton symport
   H+ [extracellular space] + Hypoxanthine [extracellular space] -> H+ [cytosol] + Hypoxanthine [cytosol]
   Genes: WP_065429647.1

22. L-idonate transport via proton symport, reversible, EC 3.6.3
   H+ [extracellular space] + L-Idonate [extracellular space] <-> H+ [cytosol] + L-Idonate [cytosol]
   Genes: RJD38_RS06175 [WP_005599984_1]

23. Potassium reversible transport  via proton symport
   H+ [extracellular space] + Potassium [extracellular space] -> H+ [cytosol] + Potassium [cytosol]
   Genes: RJD38_RS06355 [WP_005597235_1] or RJD38_RS02635 [WP_005599339_1]

24. Lactose transport via proton symport
   H+ [extracellular space] + Lactose [extracellular space] <-> H+ [cytosol] + Lactose [cytosol]

25. Malate transport via proton symport (3 H)
   3 H+ [extracellular space] + L-Malate [extracellular space] -> 3 H+ [cytosol] + L-Malate [cytosol]
   Genes: WP_005593857.1 or WP_065431568.1

26. Maltopentaose transport via ABC system
   ATP [cytosol] + H2O [cytosol] + Maltopentaose [extracellular space] -> ADP [cytosol] + H+ [cytosol] + Maltopentaose [cytosol] + Phosphate [cytosol]
   Genes: WP_065431618.1 and WP_065431619.1 and WP_065431620.1 and WP_065431621.1 and WP_065431622.1

27. Maltotetraose transport via ABC system, EC 3.6.3
   ATP [cytosol] + H2O [cytosol] + Maltotetraose [extracellular space] -> ADP [cytosol] + H+ [cytosol] + Maltotetraose [cytosol] + Phosphate [cytosol]
   Genes: WP_065431618.1 and WP_065431619.1 and WP_065431620.1 and WP_065431621.1 and WP_065431622.1

28. Melibiose transport in via symport
   H+ [extracellular space] + Melibiose [extracellular space] -> H+ [cytosol] + Melibiose [cytosol]
   Genes: WP_083181555.1

29. Sodium proton antiporter  HNA is 11
   Sodium [cytosol] + H+ [extracellular space] -> H+ [cytosol] + Sodium [extracellular space]
   Genes: WP_005597704.1 or WP_065432223.1 or WP_083181641.1

30. Sodium proton antiporter (H:NA is 1.5)
   2 Sodium [cytosol] + 3 H+ [extracellular space] -> 3 H+ [cytosol] + 2 Sodium [extracellular space]
   Genes: RJD38_RS10770 [WP_005595018_1] or WP_065430155.1

31. Ammonia reversible transport
   Ammonium [extracellular space] <-> Ammonium [cytosol]
   Genes: WP_065431062.1 (can also be spontaneous)

32. O2 transport  diffusion
   O2 [extracellular space] <-> O2 [cytosol]
   Genes: none (spontaneous)

33. Phosphate reversible transport via symport
   H+ [extracellular space] + Phosphate [extracellular space] <-> H+ [cytosol] + Phosphate [cytosol]
   Genes: RJD38_RS05050 [WP_005596717_1] or RJD38_RS03965 [WP_005599224_1] or RJD38_RS14605 [WP_065430322_1]

34. L proline reversible transport via proton symport
   H+ [extracellular space] + L-Proline [extracellular space] <-> H+ [cytosol] + L-Proline [cytosol]
   Genes: WP_065431133.1

35. Na+/Proline-L symporter
   Sodium [extracellular space] + L-Proline [extracellular space] -> Sodium [cytosol] + L-Proline [cytosol]
   Genes: WP_065431133.1

36. Putrescine/ornithine antiporter
   Ornithine [cytosol] + Putrescine [extracellular space] <-> Putrescine [cytosol] + Ornithine [extracellular space]
   Genes: WP_065431372.1

37. Putrescine transport in via proton symport, reversible
   H+ [extracellular space] + Putrescine [extracellular space] -> H+ [cytosol] + Putrescine [cytosol]
   Genes: WP_065431372.1

38. L-serine via sodium symport
   Sodium [extracellular space] + L-Serine [extracellular space] -> Sodium [cytosol] + L-Serine [cytosol]
   Genes: WP_065431146.1

39. Succintate transport via proton symport (3 H)
   3 H+ [extracellular space] + Succinate [extracellular space] -> 3 H+ [cytosol] + Succinate [cytosol]
   Genes: WP_005593857.1 or WP_065431568.1

40. Succinate transport via proton symport
   H+ [extracellular space] + Succinate [extracellular space] <-> H+ [cytosol] + Succinate [cytosol]
   Genes: WP_005593857.1 or WP_005594266.1

41. L-threonine  via sodium symport
   Sodium [extracellular space] + L-Threonine [extracellular space] -> Sodium [cytosol] + L-Threonine [cytosol]
   Genes: WP_065431146.1

42. Uracil transport via facilated diffusion
   Uracil [extracellular space] <-> Uracil [cytosol]
   Genes: WP_065429974.1

43. Urea transport via facilitate diffusion
   Urea [extracellular space] <-> Urea [cytosol]
   Genes: WP_065431567.1

44. Uridine transport in via proton symport
   H+ [extracellular space] + Uridine [extracellular space] -> H+ [cytosol] + Uridine [cytosol]
   Genes: RJD38_RS03490 [WP_005594108_1]

45. Xanthine reversible transport
   Xanthine [extracellular space] <-> Xanthine [cytosol]
   Genes: WP_065431452.1

46. Xanthosine transport in via proton symport
   H+ [extracellular space] + Xanthosine [extracellular space] <-> H+ [cytosol] + Xanthosine [cytosol]
   Genes: WP_065430631.1

Subsystem: Transport, extracellular